# Lipid metabolism > fatty acid metabolism > acetyl-CoA carboxylation > polymeric acetyl-CoA carboxylase complex

Organism: Physcomitrium patens
Source: MapMan bin assignment (MapMan store resource 542)

Lipid metabolism > fatty acid metabolism > acetyl-CoA carboxylation > polymeric acetyl-CoA carboxylase complex > carboxyltransferase subunit alpha (3):
pp3c19_7430v3.1, pp3c21_4300v3.1, pp3c22_4730v3.1

Lipid metabolism > fatty acid metabolism > acetyl-CoA carboxylation > polymeric acetyl-CoA carboxylase complex > carboxyltransferase subunit beta (1):
- q00761|accd_phypa

Lipid metabolism > fatty acid metabolism > acetyl-CoA carboxylation > polymeric acetyl-CoA carboxylase complex > BC-BCCP-BADC subcomplex (7):
- pp3c11_9640v3.1
- pp3c16_12600v3.1
- pp3c1_4010v3.1
- pp3c24_4640v3.1
- pp3c27_4050v3.1
- pp3c6_15090v3.1
- pp3c8_7840v3.1

Lipid metabolism > fatty acid metabolism > acetyl-CoA carboxylation > polymeric acetyl-CoA carboxylase complex > regulatory protein (CTI) (2):
pp3c22_20660v3.1 pp3c9_14620v3.1

Identifier: 5.1.3.2
Parent bin: Lipid metabolism > fatty acid metabolism > acetyl-CoA carboxylation
Child terms with annotated genes: Lipid metabolism > fatty acid metabolism > acetyl-CoA carboxylation > polymeric acetyl-CoA carboxylase complex > carboxyltransferase subunit alpha (3); Lipid metabolism > fatty acid metabolism > acetyl-CoA carboxylation > polymeric acetyl-CoA carboxylase complex > carboxyltransferase subunit beta (1); Lipid metabolism > fatty acid metabolism > acetyl-CoA carboxylation > polymeric acetyl-CoA carboxylase complex > BC-BCCP-BADC subcomplex (7); Lipid metabolism > fatty acid metabolism > acetyl-CoA carboxylation > polymeric acetyl-CoA carboxylase complex > regulatory protein (CTI) (2)
